Organism: Erigeron canadensis
Source: MapMan bin assignment (PLAZA 5.0)

Genes assigned to this bin (8):
ECA232G1335 ECA232G3617 ECA232G4237 ECA232G4519 ECA233G0819 ECA234G4289 ECA246G3182 ECA247G0926

MapMan bin: External stimuli response > temperature > cold response > cold-responsive mRNA chaperone (CSD)
Identifier: 26.4.3.2
Parent bin: External stimuli response > temperature > cold response
